Peptidoglycan biosynthesis - Pelagibacterium halotolerans
KEGG pathway phl00550
Organism: Pelagibacterium halotolerans (Prokaryotes > Bacteria > Alphaproteobacteria > Pelagibacterium)
The steps and any description are KEGG's general ones. This genome's genes are matched to them by orthology.
Class: Metabolism > Glycan biosynthesis and metabolism

## Reactions
* UDP-N-acetyl-alpha-D-glucosamine => UDP-N-acetyl-3-(1-carboxyvinyl)-D-glucosamine. Phosphoenolpyruvate + UDP-N-acetyl-alpha-D-glucosamine <=> UDP-N-acetyl-3-(1-carboxyvinyl)-D-glucosamine + Orthophosphate (R00660, EC 2.5.1.7). Catalysed by UDP-N-acetylglucosamine 1-carboxyvinyltransferase: KKY_399.
* UDP-N-acetyl-3-(1-carboxyvinyl)-D-glucosamine => UDP-N-acetylmuramate. UDP-N-acetylmuramate + NAD+ <=> UDP-N-acetyl-3-(1-carboxyvinyl)-D-glucosamine + NADH + H+ (R03191, EC 1.3.1.98). Catalysed by UDP-N-acetylmuramate dehydrogenase: KKY_1998.
* UDP-N-acetylmuramate => UDP-N-acetylmuramoyl-L-alanine. ATP + UDP-N-acetylmuramate + L-Alanine <=> ADP + Orthophosphate + UDP-N-acetylmuramoyl-L-alanine (R03193, EC 6.3.2.8). Catalysed by UDP-N-acetylmuramate--alanine ligase: KKY_1999.
* UDP-N-acetylmuramoyl-L-alanyl-gamma-D-glutamyl-L-lysine + D-Alanyl-D-alanine => UDPMurNAc(oyl-L-Ala-D-gamma-Glu-L-Lys-D-Ala-D-Ala). ATP + UDP-N-acetylmuramoyl-L-alanyl-gamma-D-glutamyl-L-lysine + D-Alanyl-D-alanine <=> ADP + Orthophosphate + UDPMurNAc(oyl-L-Ala-D-gamma-Glu-L-Lys-D-Ala-D-Ala) (R04573, EC 6.3.2.10). Catalysed by UDP-N-acetylmuramoyl-tripeptide--D-alanyl-D-alanine ligase: KKY_2003.
* UDPMurNAc(oyl-L-Ala-D-gamma-Glu-L-Lys-D-Ala-D-Ala) + di-trans,poly-cis-Undecaprenyl phosphate => MurAc(oyl-L-Ala-D-gamma-Glu-L-Lys-D-Ala-D-Ala)-diphospho-undecaprenol. UDPMurNAc(oyl-L-Ala-D-gamma-Glu-L-Lys-D-Ala-D-Ala) + di-trans,poly-cis-Undecaprenyl phosphate <=> UMP + MurAc(oyl-L-Ala-D-gamma-Glu-L-Lys-D-Ala-D-Ala)-diphospho-undecaprenol (R05629, EC 2.7.8.13). Catalysed by phospho-N-acetylmuramoyl-pentapeptide-transferase: KKY_2002.
* MurAc(oyl-L-Ala-D-gamma-Glu-L-Lys-D-Ala-D-Ala)-diphospho-undecaprenol => Undecaprenyl-diphospho-N-acetylmuramoyl-(N-acetylglucosamine)-L-alanyl-gamma-D-glutamyl-L-lysyl-D-alanyl-D-alanine. MurAc(oyl-L-Ala-D-gamma-Glu-L-Lys-D-Ala-D-Ala)-diphospho-undecaprenol + UDP-N-acetyl-alpha-D-glucosamine <=> Undecaprenyl-diphospho-N-acetylmuramoyl-(N-acetylglucosamine)-L-alanyl-gamma-D-glutamyl-L-lysyl-D-alanyl-D-alanine + UDP (R05662, EC 2.4.1.227). Catalysed by UDP-N-acetylglucosamine--N-acetylmuramyl-(pentapeptide) pyrophosphoryl-undecaprenol N-acetylglucosamine transferase: KKY_2000.
* UDP-N-acetylmuramoyl-L-alanyl-D-glutamate => UDP-N-acetylmuramoyl-L-alanyl-gamma-D-glutamyl-meso-2,6-diaminopimelate. ATP + UDP-N-acetylmuramoyl-L-alanyl-D-glutamate + meso-2,6-Diaminoheptanedioate <=> ADP + Orthophosphate + UDP-N-acetylmuramoyl-L-alanyl-gamma-D-glutamyl-meso-2,6-diaminopimelate (R02788, EC 6.3.2.13). Catalysed by UDP-N-acetylmuramoyl-L-alanyl-D-glutamate--2,6-diaminopimelate ligase: KKY_2004.
* UDP-N-acetylmuramoyl-L-alanyl-gamma-D-glutamyl-meso-2,6-diaminopimelate + D-Alanyl-D-alanine => UDP-N-acetylmuramoyl-L-alanyl-D-glutamyl-6-carboxy-L-lysyl-D-alanyl-D-alanine. ATP + UDP-N-acetylmuramoyl-L-alanyl-gamma-D-glutamyl-meso-2,6-diaminopimelate + D-Alanyl-D-alanine <=> ADP + Orthophosphate + UDP-N-acetylmuramoyl-L-alanyl-D-glutamyl-6-carboxy-L-lysyl-D-alanyl-D-alanine (R04617, EC 6.3.2.10). Catalysed by UDP-N-acetylmuramoyl-tripeptide--D-alanyl-D-alanine ligase: KKY_2003.
* UDP-N-acetylmuramoyl-L-alanyl-D-glutamyl-6-carboxy-L-lysyl-D-alanyl-D-alanine + di-trans,poly-cis-Undecaprenyl phosphate => Undecaprenyl-diphospho-N-acetylmuramoyl-L-alanyl-D-glutamyl-meso-2,6-diaminopimeloyl-D-alanyl-D-alanine. UDP-N-acetylmuramoyl-L-alanyl-D-glutamyl-6-carboxy-L-lysyl-D-alanyl-D-alanine + di-trans,poly-cis-Undecaprenyl phosphate <=> UMP + Undecaprenyl-diphospho-N-acetylmuramoyl-L-alanyl-D-glutamyl-meso-2,6-diaminopimeloyl-D-alanyl-D-alanine (R05630, EC 2.7.8.13). Catalysed by phospho-N-acetylmuramoyl-pentapeptide-transferase: KKY_2002.
* Undecaprenyl-diphospho-N-acetylmuramoyl-L-alanyl-D-glutamyl-meso-2,6-diaminopimeloyl-D-alanyl-D-alanine => Undecaprenyl-diphospho-N-acetylmuramoyl-(N-acetylglucosamine)-L-alanyl-D-glutamyl-meso-2,6-diaminopimeloyl-D-alanyl-D-alanine. Undecaprenyl-diphospho-N-acetylmuramoyl-L-alanyl-D-glutamyl-meso-2,6-diaminopimeloyl-D-alanyl-D-alanine + UDP-N-acetyl-alpha-D-glucosamine <=> Undecaprenyl-diphospho-N-acetylmuramoyl-(N-acetylglucosamine)-L-alanyl-D-glutamyl-meso-2,6-diaminopimeloyl-D-alanyl-D-alanine + UDP (R05032, EC 2.4.1.227). Catalysed by UDP-N-acetylglucosamine--N-acetylmuramyl-(pentapeptide) pyrophosphoryl-undecaprenol N-acetylglucosamine transferase: KKY_2000.
* UDP-N-acetylmuramoyl-L-alanine => UDP-N-acetyl-alpha-D-muramoyl-L-alanyl-L-glutamate. ATP + UDP-N-acetylmuramoyl-L-alanine + L-Glutamate <=> ADP + Orthophosphate + UDP-N-acetyl-alpha-D-muramoyl-L-alanyl-L-glutamate (R12272, EC 6.3.2.53). Catalysed by UDP-N-acetylmuramoyl-L-alanine---L-glutamate ligase: KKY_2208.
* UDP-N-acetyl-alpha-D-muramoyl-L-alanyl-L-glutamate => UDP-N-acetylmuramoyl-L-alanyl-D-glutamate. ATP + UDP-N-acetyl-alpha-D-muramoyl-L-alanyl-L-glutamate + H2O <=> AMP + Diphosphate + UDP-N-acetylmuramoyl-L-alanyl-D-glutamate (R12271, EC 5.1.1.23). Catalysed by UDP-N-acetyl-alpha-D-muramoyl-L-alanyl-L-glutamate epimerase: KKY_2207.
* UDP-N-acetyl-3-(1-carboxyvinyl)-D-glucosamine => UDP-N-acetylmuramate. UDP-N-acetylmuramate + NADP+ <=> UDP-N-acetyl-3-(1-carboxyvinyl)-D-glucosamine + NADPH + H+ (R03192, EC 1.3.1.98). Catalysed by UDP-N-acetylmuramate dehydrogenase: KKY_1998.
* D-Alanine <=> D-Alanyl-D-alanine. ATP + 2 D-Alanine <=> ADP + Orthophosphate + D-Alanyl-D-alanine (R01150, EC 6.3.2.4). Catalysed by D-alanine-D-alanine ligase: KKY_1997.
* trans,trans-Farnesyl diphosphate => di-trans,poly-cis-Undecaprenyl diphosphate. trans,trans-Farnesyl diphosphate + 8 Isopentenyl diphosphate <=> di-trans,poly-cis-Undecaprenyl diphosphate + 8 Diphosphate (R06447, EC 2.5.1.31). Catalysed by undecaprenyl diphosphate synthase: KKY_1340.
* di-trans,poly-cis-Undecaprenyl diphosphate => di-trans,poly-cis-Undecaprenyl phosphate. di-trans,poly-cis-Undecaprenyl diphosphate + H2O <=> di-trans,poly-cis-Undecaprenyl phosphate + Orthophosphate (R05627, EC 3.6.1.27). Catalysed by undecaprenyl-diphosphatase: KKY_2167; undecaprenyl-diphosphatase: KKY_915.

## Other genes on the map
* KKY_2005: cell division protein FtsI (peptidoglycan synthetase) [K03587; EC 3.4.16.4]
* KKY_2001: peptidoglycan glycosyltransferase [K03588; EC 2.4.99.28]
* KKY_3047: monofunctional biosynthetic peptidoglycan transglycosylase [K03814; EC 2.4.99.28]
* KKY_1545: multimodular transpeptidase-transglycosylase [K05366; EC 2.4.99.28, 3.4.16.4]
* KKY_3413: multimodular transpeptidase-transglycosylase [K05366; EC 2.4.99.28, 3.4.16.4]
* KKY_638: multimodular transpeptidase-transglycosylase [K05366; EC 2.4.99.28, 3.4.16.4]
* KKY_1422: D-alanyl-D-alanine carboxypeptidase [K07258; EC 3.4.16.4]
